Glutathione metabolism - Thermoplasma acidophilum
KEGG pathway tac00480
Organism: Thermoplasma acidophilum (Prokaryotes > Archaea > Thermoplasmatota > Thermoplasma)
Genes are placed on KEGG's reference pathway by orthology. The organism may not use every step.
Class: Metabolism > Metabolism of other amino acids

Reactions
* Glutathione => Cys-Gly + L-Glutamate. Glutathione + H2O <=> Cys-Gly + L-Glutamate (R00494, EC 3.4.19.13). Catalysed by gamma-glutamyltranspeptidase / glutathione hydrolase: Ta0994.
* Glutathione + L-Amino acid => (5-L-Glutamyl)-L-amino acid + Cys-Gly. Glutathione + L-Amino acid <=> Cys-Gly + (5-L-Glutamyl)-L-amino acid (R01262, EC 2.3.2.2). Catalysed by gamma-glutamyltranspeptidase / glutathione hydrolase: Ta0994.
* R-S-Glutathione => R-S-Cysteinylglycine + L-Glutamate. R-S-Glutathione + H2O <=> R-S-Cysteinylglycine + L-Glutamate (R03916, EC 2.3.2.2). Catalysed by gamma-glutamyltranspeptidase / glutathione hydrolase: Ta0994.
* NADP+ => NADPH. Isocitrate + NADP+ <=> 2-Oxoglutarate + CO2 + NADPH + H+ (R00267, EC 1.1.1.42). Catalysed by isocitrate dehydrogenase: Ta0117.
* Putrescine => Spermidine. S-Adenosylmethioninamine + Putrescine <=> 5'-Methylthioadenosine + Spermidine (R01920, EC 2.5.1.16). Catalysed by spermidine synthase: Ta0355.
* Cadaverine => Aminopropylcadaverine. S-Adenosylmethioninamine + Cadaverine <=> 5'-Methylthioadenosine + Aminopropylcadaverine (R08359, EC 2.5.1.16). Catalysed by spermidine synthase: Ta0355.
